Pavir.2NG452600 targets (part 2 of 2)
Panicum virgatum, PlantRegMap

Genes with the motif in their promoter, continued:
Pavir.5NG120100, Pavir.5NG122600, Pavir.5NG123200, Pavir.5NG124300, Pavir.5NG128700, Pavir.5NG130300, Pavir.5NG132500, Pavir.5NG136500, Pavir.5NG136600, Pavir.5NG139100, Pavir.5NG142100, Pavir.5NG161800, Pavir.5NG170900, Pavir.5NG172600, Pavir.5NG190600, Pavir.5NG193900, Pavir.5NG194700, Pavir.5NG197200, Pavir.5NG207100, Pavir.5NG211100, Pavir.5NG215800, Pavir.5NG218900, Pavir.5NG219300, Pavir.5NG223500, Pavir.5NG226800,
Pavir.5NG226900, Pavir.5NG228300, Pavir.5NG228700, Pavir.5NG237300, Pavir.5NG241200, Pavir.5NG246600, Pavir.5NG251100, Pavir.5NG252100, Pavir.5NG262300, Pavir.5NG266200, Pavir.5NG272000, Pavir.5NG272200, Pavir.5NG280700, Pavir.5NG283800, Pavir.5NG285200, Pavir.5NG285300, Pavir.5NG285500, Pavir.5NG286100, Pavir.5NG286700, Pavir.5NG290200, Pavir.5NG295900, Pavir.5NG298600, Pavir.5NG300400, Pavir.5NG306700, Pavir.5NG332400,
Pavir.5NG335100, Pavir.5NG341400, Pavir.5NG348000, Pavir.5NG351500, Pavir.5NG357800, Pavir.5NG365800, Pavir.5NG379400, Pavir.5NG384600, Pavir.5NG385200, Pavir.5NG392000, Pavir.5NG401400, Pavir.5NG407200, Pavir.5NG414300, Pavir.5NG426000, Pavir.5NG431900, Pavir.5NG434400, Pavir.5NG443700, Pavir.5NG446200, Pavir.5NG456500, Pavir.5NG456700, Pavir.5NG456800, Pavir.5NG466100, Pavir.5NG466400, Pavir.5NG468700, Pavir.5NG473800,
Pavir.5NG494000, Pavir.5NG495000, Pavir.5NG498900, Pavir.5NG503300, Pavir.5NG508500, Pavir.5NG517200, Pavir.5NG522300, Pavir.5NG540600, Pavir.5NG551700, Pavir.5NG554800, Pavir.5NG568200, Pavir.5NG579200, Pavir.5NG584700, Pavir.5NG585000, Pavir.5NG585700, Pavir.5NG596300, Pavir.5NG607900, Pavir.5NG616200, Pavir.5NG622200, Pavir.5NG633600, Pavir.5NG638100, Pavir.5NG643200, Pavir.6KG002100, Pavir.6KG005600, Pavir.6KG011200,
Pavir.6KG013100, Pavir.6KG013300, Pavir.6KG024400, Pavir.6KG024600, Pavir.6KG026100, Pavir.6KG027400, Pavir.6KG029400, Pavir.6KG031600, Pavir.6KG034600, Pavir.6KG037500, Pavir.6KG037800, Pavir.6KG042300, Pavir.6KG060900, Pavir.6KG061200, Pavir.6KG064500, Pavir.6KG067800, Pavir.6KG069500, Pavir.6KG071800, Pavir.6KG080800, Pavir.6KG084600, Pavir.6KG085500, Pavir.6KG094500, Pavir.6KG095600, Pavir.6KG096000, Pavir.6KG097200,
Pavir.6KG097300, Pavir.6KG100400, Pavir.6KG105400, Pavir.6KG106300, Pavir.6KG116600, Pavir.6KG121600, Pavir.6KG128500, Pavir.6KG129200, Pavir.6KG133500, Pavir.6KG133600, Pavir.6KG139200, Pavir.6KG145400, Pavir.6KG145600, Pavir.6KG151200, Pavir.6KG166000, Pavir.6KG171400, Pavir.6KG171500, Pavir.6KG176700, Pavir.6KG178000, Pavir.6KG182900, Pavir.6KG188300, Pavir.6KG190000, Pavir.6KG192500, Pavir.6KG193000, Pavir.6KG194600,
Pavir.6KG198500, Pavir.6KG200700, Pavir.6KG204000, Pavir.6KG204400, Pavir.6KG206400, Pavir.6KG207000, Pavir.6KG214800, Pavir.6KG214900, Pavir.6KG215700, Pavir.6KG217700, Pavir.6KG220300, Pavir.6KG226300, Pavir.6KG230200, Pavir.6KG230800, Pavir.6KG232500, Pavir.6KG237300, Pavir.6KG237800, Pavir.6KG238400, Pavir.6KG240900, Pavir.6KG252000, Pavir.6KG269600, Pavir.6KG273600, Pavir.6KG281000, Pavir.6KG285100, Pavir.6KG291600,
Pavir.6KG297200, Pavir.6KG299800, Pavir.6KG302000, Pavir.6KG302200, Pavir.6KG304900, Pavir.6KG305900, Pavir.6KG318500, Pavir.6KG322600, Pavir.6KG323700, Pavir.6KG334500, Pavir.6KG353600, Pavir.6KG356900, Pavir.6KG363900, Pavir.6KG364200, Pavir.6KG381300, Pavir.6KG384800, Pavir.6KG397000, Pavir.6KG398300, Pavir.6KG400600, Pavir.6KG404200, Pavir.6KG411500, Pavir.6KG412500, Pavir.6NG003500, Pavir.6NG005200, Pavir.6NG010300,
Pavir.6NG014000, Pavir.6NG014700, Pavir.6NG016400, Pavir.6NG017200, Pavir.6NG022800, Pavir.6NG022900, Pavir.6NG025000, Pavir.6NG029200, Pavir.6NG039100, Pavir.6NG048300, Pavir.6NG058600, Pavir.6NG060000, Pavir.6NG067100, Pavir.6NG069000, Pavir.6NG070800, Pavir.6NG074900, Pavir.6NG081000, Pavir.6NG081400, Pavir.6NG081500, Pavir.6NG087500, Pavir.6NG087700, Pavir.6NG091700, Pavir.6NG098300, Pavir.6NG109500, Pavir.6NG109700,
Pavir.6NG112600, Pavir.6NG117300, Pavir.6NG120000, Pavir.6NG121000, Pavir.6NG125600, Pavir.6NG128300, Pavir.6NG128800, Pavir.6NG133100, Pavir.6NG137000, Pavir.6NG145900, Pavir.6NG151600, Pavir.6NG151700, Pavir.6NG155300, Pavir.6NG156200, Pavir.6NG162900, Pavir.6NG171300, Pavir.6NG171400, Pavir.6NG175700, Pavir.6NG180000, Pavir.6NG180800, Pavir.6NG186900, Pavir.6NG193300, Pavir.6NG194100, Pavir.6NG194300, Pavir.6NG204000,
Pavir.6NG209800, Pavir.6NG211500, Pavir.6NG212100, Pavir.6NG213500, Pavir.6NG223000, Pavir.6NG228500, Pavir.6NG248800, Pavir.6NG253800, Pavir.6NG256800, Pavir.6NG288800, Pavir.6NG305700, Pavir.6NG309700, Pavir.6NG312500, Pavir.6NG312900, Pavir.6NG314400, Pavir.6NG317800, Pavir.6NG324400, Pavir.6NG328100, Pavir.6NG332500, Pavir.6NG333000, Pavir.6NG341400, Pavir.6NG342600, Pavir.6NG344800, Pavir.6NG354500, Pavir.6NG358800,
Pavir.6NG361100, Pavir.6NG365700, Pavir.6NG366400, Pavir.6NG370200, Pavir.7KG000500, Pavir.7KG003300, Pavir.7KG005600, Pavir.7KG010300, Pavir.7KG016100, Pavir.7KG016500, Pavir.7KG026100, Pavir.7KG039400, Pavir.7KG039900, Pavir.7KG042100, Pavir.7KG043400, Pavir.7KG049700, Pavir.7KG053700, Pavir.7KG055200, Pavir.7KG056400, Pavir.7KG056700, Pavir.7KG058100, Pavir.7KG066600, Pavir.7KG071200, Pavir.7KG076500, Pavir.7KG081300,
Pavir.7KG081800, Pavir.7KG084200, Pavir.7KG087500, Pavir.7KG096700, Pavir.7KG097100, Pavir.7KG100000, Pavir.7KG100100, Pavir.7KG100500, Pavir.7KG101900, Pavir.7KG102000, Pavir.7KG102900, Pavir.7KG107000, Pavir.7KG110600, Pavir.7KG117700, Pavir.7KG118000, Pavir.7KG126200, Pavir.7KG133900, Pavir.7KG134300, Pavir.7KG137400, Pavir.7KG139200, Pavir.7KG148800, Pavir.7KG149800, Pavir.7KG150200, Pavir.7KG153700, Pavir.7KG160400,
Pavir.7KG162100, Pavir.7KG162800, Pavir.7KG169900, Pavir.7KG172900, Pavir.7KG178000, Pavir.7KG188900, Pavir.7KG197800, Pavir.7KG202400, Pavir.7KG218300, Pavir.7KG218700, Pavir.7KG220700, Pavir.7KG225000, Pavir.7KG226700, Pavir.7KG227200, Pavir.7KG230000, Pavir.7KG231000, Pavir.7KG231300, Pavir.7KG231500, Pavir.7KG243400, Pavir.7KG247100, Pavir.7KG250200, Pavir.7KG289000, Pavir.7KG294700, Pavir.7KG296300, Pavir.7KG297500,
Pavir.7KG316500, Pavir.7KG320200, Pavir.7KG334200, Pavir.7KG338300, Pavir.7KG338500, Pavir.7KG340800, Pavir.7KG365100, Pavir.7KG369600, Pavir.7KG371600, Pavir.7KG372500, Pavir.7KG389300, Pavir.7KG395900, Pavir.7KG401600, Pavir.7KG408300, Pavir.7KG410200, Pavir.7KG413900, Pavir.7KG421900, Pavir.7KG429500, Pavir.7KG430500, Pavir.7NG005800, Pavir.7NG006200, Pavir.7NG010500, Pavir.7NG012900, Pavir.7NG018500, Pavir.7NG019100,
Pavir.7NG020900, Pavir.7NG024200, Pavir.7NG036900, Pavir.7NG037400, Pavir.7NG043200, Pavir.7NG043900, Pavir.7NG054700, Pavir.7NG068000, Pavir.7NG074600, Pavir.7NG077100, Pavir.7NG091000, Pavir.7NG092300, Pavir.7NG093300, Pavir.7NG094900, Pavir.7NG113100, Pavir.7NG114600, Pavir.7NG118400, Pavir.7NG124100, Pavir.7NG127400, Pavir.7NG132900, Pavir.7NG135600, Pavir.7NG139000, Pavir.7NG157100, Pavir.7NG157500, Pavir.7NG159600,
Pavir.7NG171600, Pavir.7NG171800, Pavir.7NG174500, Pavir.7NG180700, Pavir.7NG182000, Pavir.7NG182800, Pavir.7NG184100, Pavir.7NG199700, Pavir.7NG206800, Pavir.7NG209500, Pavir.7NG210200, Pavir.7NG214900, Pavir.7NG229600, Pavir.7NG231100, Pavir.7NG234500, Pavir.7NG240600, Pavir.7NG247100, Pavir.7NG259000, Pavir.7NG264700, Pavir.7NG267200, Pavir.7NG274900, Pavir.7NG280200, Pavir.7NG281100, Pavir.7NG281600, Pavir.7NG282200,
Pavir.7NG286100, Pavir.7NG288300, Pavir.7NG288600, Pavir.7NG289300, Pavir.7NG293800, Pavir.7NG304400, Pavir.7NG312500, Pavir.7NG313700, Pavir.7NG314400, Pavir.7NG315200, Pavir.7NG316600, Pavir.7NG318500, Pavir.7NG321600, Pavir.7NG322900, Pavir.7NG325700, Pavir.7NG329200, Pavir.7NG330700, Pavir.7NG330800, Pavir.7NG337100, Pavir.7NG344300, Pavir.7NG348400, Pavir.7NG358600, Pavir.7NG371100, Pavir.7NG374600, Pavir.7NG374900,
Pavir.7NG375200, Pavir.7NG378600, Pavir.7NG379600, Pavir.7NG381100, Pavir.7NG383400, Pavir.7NG383500, Pavir.7NG385400, Pavir.7NG386500, Pavir.7NG388400, Pavir.7NG392500, Pavir.7NG393500, Pavir.7NG396300, Pavir.7NG407100, Pavir.7NG410000, Pavir.7NG411400, Pavir.7NG413900, Pavir.7NG416300, Pavir.7NG418800, Pavir.7NG422400, Pavir.7NG427300, Pavir.7NG427400, Pavir.7NG432000, Pavir.7NG435200, Pavir.7NG439000, Pavir.7NG444700,
Pavir.8KG000100, Pavir.8KG001400, Pavir.8KG001600, Pavir.8KG007400, Pavir.8KG008200, Pavir.8KG010800, Pavir.8KG018500, Pavir.8KG018700, Pavir.8KG019300, Pavir.8KG033600, Pavir.8KG038600, Pavir.8KG039800, Pavir.8KG043000, Pavir.8KG043100, Pavir.8KG044100, Pavir.8KG059200, Pavir.8KG063500, Pavir.8KG064500, Pavir.8KG070900, Pavir.8KG079400, Pavir.8KG086000, Pavir.8KG086100, Pavir.8KG086300, Pavir.8KG094500, Pavir.8KG094900,
Pavir.8KG118100, Pavir.8KG120100, Pavir.8KG121700, Pavir.8KG126600, Pavir.8KG127900, Pavir.8KG131200, Pavir.8KG138000, Pavir.8KG141200, Pavir.8KG152700, Pavir.8KG154200, Pavir.8KG154900, Pavir.8KG157800, Pavir.8KG157900, Pavir.8KG163100, Pavir.8KG166900, Pavir.8KG169700, Pavir.8KG172200, Pavir.8KG173500, Pavir.8KG178200, Pavir.8KG181600, Pavir.8KG193300, Pavir.8KG211500, Pavir.8KG217900, Pavir.8KG239300, Pavir.8KG242100,
Pavir.8KG242900, Pavir.8KG247100, Pavir.8KG254500, Pavir.8KG257700, Pavir.8KG257800, Pavir.8KG266100, Pavir.8KG273300, Pavir.8KG273400, Pavir.8KG302300, Pavir.8KG303400, Pavir.8KG307300, Pavir.8KG310400, Pavir.8KG310500, Pavir.8KG311700, Pavir.8KG319200, Pavir.8KG325100, Pavir.8KG330900, Pavir.8KG332800, Pavir.8KG335200, Pavir.8KG344500, Pavir.8KG346800, Pavir.8KG347300, Pavir.8KG352900, Pavir.8KG353000, Pavir.8KG361700,
Pavir.8KG370000, Pavir.8KG377400, Pavir.8KG380800, Pavir.8KG396400, Pavir.8NG001600, Pavir.8NG014000, Pavir.8NG017500, Pavir.8NG036100, Pavir.8NG036400, Pavir.8NG039600, Pavir.8NG058100, Pavir.8NG067900, Pavir.8NG069000, Pavir.8NG070300, Pavir.8NG072900, Pavir.8NG075200, Pavir.8NG075700, Pavir.8NG088100, Pavir.8NG106800, Pavir.8NG111400, Pavir.8NG111600, Pavir.8NG113400, Pavir.8NG113900, Pavir.8NG116300, Pavir.8NG135000,
Pavir.8NG137700, Pavir.8NG138000, Pavir.8NG140400, Pavir.8NG141900, Pavir.8NG142600, Pavir.8NG144700, Pavir.8NG149600, Pavir.8NG154000, Pavir.8NG157700, Pavir.8NG159500, Pavir.8NG160100, Pavir.8NG172100, Pavir.8NG173900, Pavir.8NG178000, Pavir.8NG179200, Pavir.8NG180300, Pavir.8NG183100, Pavir.8NG196100, Pavir.8NG201000, Pavir.8NG206300, Pavir.8NG212500, Pavir.8NG215100, Pavir.8NG215400, Pavir.8NG215900, Pavir.8NG223600,
Pavir.8NG223700, Pavir.8NG229700, Pavir.8NG245200, Pavir.8NG247900, Pavir.8NG249000, Pavir.8NG254000, Pavir.8NG261000, Pavir.8NG271500, Pavir.8NG272300, Pavir.8NG276900, Pavir.8NG284300, Pavir.8NG294400, Pavir.8NG301900, Pavir.8NG302900, Pavir.8NG314000, Pavir.8NG314200, Pavir.8NG322500, Pavir.8NG324800, Pavir.8NG327500, Pavir.8NG329100, Pavir.8NG333900, Pavir.8NG335200, Pavir.8NG339800, Pavir.8NG341600, Pavir.8NG343400,
Pavir.8NG343900, Pavir.8NG345000, Pavir.8NG345100, Pavir.8NG348400, Pavir.9KG009400, Pavir.9KG011600, Pavir.9KG014400, Pavir.9KG018400, Pavir.9KG021600, Pavir.9KG030100, Pavir.9KG032800, Pavir.9KG034600, Pavir.9KG041000, Pavir.9KG045800, Pavir.9KG050300, Pavir.9KG051600, Pavir.9KG057500, Pavir.9KG058000, Pavir.9KG072000, Pavir.9KG073500, Pavir.9KG076200, Pavir.9KG079100, Pavir.9KG079200, Pavir.9KG079800, Pavir.9KG081500,
Pavir.9KG081700, Pavir.9KG085700, Pavir.9KG086400, Pavir.9KG102600, Pavir.9KG106700, Pavir.9KG107700, Pavir.9KG112800, Pavir.9KG113000, Pavir.9KG116200, Pavir.9KG126700, Pavir.9KG128500, Pavir.9KG130600, Pavir.9KG142300, Pavir.9KG162500, Pavir.9KG171100, Pavir.9KG175400, Pavir.9KG177400, Pavir.9KG183900, Pavir.9KG186600, Pavir.9KG196500, Pavir.9KG197700, Pavir.9KG208800, Pavir.9KG208900, Pavir.9KG224200, Pavir.9KG232900,
Pavir.9KG234400, Pavir.9KG238700, Pavir.9KG239400, Pavir.9KG242200, Pavir.9KG242400, Pavir.9KG262800, Pavir.9KG265500, Pavir.9KG268900, Pavir.9KG274700, Pavir.9KG280700, Pavir.9KG284000, Pavir.9KG288100, Pavir.9KG293000, Pavir.9KG296500, Pavir.9KG298400, Pavir.9KG324700, Pavir.9KG334500, Pavir.9KG337900, Pavir.9KG347700, Pavir.9KG354100, Pavir.9KG356700, Pavir.9KG371000, Pavir.9KG373800, Pavir.9KG378400, Pavir.9KG380600,
Pavir.9KG385100, Pavir.9KG386900, Pavir.9KG389000, Pavir.9KG391300, Pavir.9KG392000, Pavir.9KG402500, Pavir.9KG408100, Pavir.9KG416300, Pavir.9KG427200, Pavir.9KG427300, Pavir.9KG431900, Pavir.9KG432000, Pavir.9KG434200, Pavir.9KG436700, Pavir.9KG446000, Pavir.9KG447400, Pavir.9KG450800, Pavir.9KG452800, Pavir.9KG455600, Pavir.9KG465500, Pavir.9KG465800, Pavir.9KG476000, Pavir.9KG478600, Pavir.9KG482700, Pavir.9KG495700,
Pavir.9KG499500, Pavir.9KG525700, Pavir.9KG527500, Pavir.9KG529200, Pavir.9KG535200, Pavir.9KG540300, Pavir.9KG554300, Pavir.9KG563300, Pavir.9KG581300, Pavir.9KG590300, Pavir.9KG590900, Pavir.9KG608800, Pavir.9KG609500, Pavir.9KG614100, Pavir.9KG614500, Pavir.9KG617100, Pavir.9KG619400, Pavir.9KG621300, Pavir.9KG622200, Pavir.9KG626200, Pavir.9KG633700, Pavir.9KG639400, Pavir.9KG644800, Pavir.9KG649600, Pavir.9KG655800,
Pavir.9NG003400, Pavir.9NG010500, Pavir.9NG012200, Pavir.9NG024600, Pavir.9NG030600, Pavir.9NG032600, Pavir.9NG034600, Pavir.9NG037500, Pavir.9NG042700, Pavir.9NG047200, Pavir.9NG054300, Pavir.9NG058000, Pavir.9NG078100, Pavir.9NG080600, Pavir.9NG081300, Pavir.9NG082700, Pavir.9NG083700, Pavir.9NG087500, Pavir.9NG091300, Pavir.9NG096000, Pavir.9NG097400, Pavir.9NG106200, Pavir.9NG107100, Pavir.9NG115300, Pavir.9NG117000,
Pavir.9NG119500, Pavir.9NG126200, Pavir.9NG137000, Pavir.9NG139200, Pavir.9NG154000, Pavir.9NG162400, Pavir.9NG163600, Pavir.9NG163900, Pavir.9NG177700, Pavir.9NG183900, Pavir.9NG191900, Pavir.9NG194800, Pavir.9NG198900, Pavir.9NG201600, Pavir.9NG203000, Pavir.9NG203300, Pavir.9NG204300, Pavir.9NG208800, Pavir.9NG209400, Pavir.9NG211400, Pavir.9NG216700, Pavir.9NG225100, Pavir.9NG225300, Pavir.9NG230500, Pavir.9NG231700,
Pavir.9NG237400, Pavir.9NG255400, Pavir.9NG264200, Pavir.9NG278300, Pavir.9NG283200, Pavir.9NG300900, Pavir.9NG307400, Pavir.9NG316300, Pavir.9NG324600, Pavir.9NG332200, Pavir.9NG336200, Pavir.9NG342100, Pavir.9NG357700, Pavir.9NG360600, Pavir.9NG365300, Pavir.9NG378600, Pavir.9NG382300, Pavir.9NG386600, Pavir.9NG389200, Pavir.9NG390900, Pavir.9NG393600, Pavir.9NG396800, Pavir.9NG408100, Pavir.9NG418100, Pavir.9NG427300,
Pavir.9NG427700, Pavir.9NG430000, Pavir.9NG430200, Pavir.9NG431400, Pavir.9NG433400, Pavir.9NG434800, Pavir.9NG440400, Pavir.9NG441300, Pavir.9NG445800, Pavir.9NG446300, Pavir.9NG454300, Pavir.9NG468800, Pavir.9NG468900, Pavir.9NG469500, Pavir.9NG479200, Pavir.9NG485400, Pavir.9NG486500, Pavir.9NG490000, Pavir.9NG492300, Pavir.9NG493200, Pavir.9NG498800, Pavir.9NG503600, Pavir.9NG504800, Pavir.9NG506500, Pavir.9NG508900,
Pavir.9NG514100, Pavir.9NG520300, Pavir.9NG522800, Pavir.9NG523200, Pavir.9NG525500, Pavir.9NG525900, Pavir.9NG528900, Pavir.9NG573400, Pavir.9NG576300, Pavir.9NG584000, Pavir.9NG589400, Pavir.9NG595500, Pavir.9NG596400, Pavir.9NG612100, Pavir.9NG618800, Pavir.9NG628100, Pavir.9NG629700, Pavir.9NG631800, Pavir.9NG641100, Pavir.9NG643600, Pavir.9NG649400, Pavir.9NG654200, Pavir.9NG662900, Pavir.9NG674100, Pavir.9NG678300,
Pavir.9NG678400, Pavir.9NG689500, Pavir.9NG691300, Pavir.9NG692200, Pavir.9NG710200, Pavir.9NG713900, Pavir.9NG714700, Pavir.9NG715300, Pavir.9NG716700, Pavir.9NG719100, Pavir.9NG720000, Pavir.9NG721500, Pavir.9NG721700, Pavir.9NG725500, Pavir.9NG735000, Pavir.9NG745800, Pavir.9NG751400, Pavir.9NG755000, Pavir.9NG755100, Pavir.9NG755800, Pavir.9NG759400, Pavir.9NG761900, Pavir.9NG783500, Pavir.9NG786800, Pavir.9NG793200,
Pavir.9NG794100, Pavir.9NG796300, Pavir.9NG797300, Pavir.9NG799000, Pavir.9NG799100, Pavir.9NG813300, Pavir.9NG813700, Pavir.9NG813900, Pavir.9NG820000, Pavir.9NG820300, Pavir.9NG822200, Pavir.9NG825300, Pavir.9NG841300, Pavir.9NG842500, Pavir.9NG846900, Pavir.J005100, Pavir.J006500, Pavir.J007300, Pavir.J011300, Pavir.J016100, Pavir.J019600, Pavir.J026500, Pavir.J039900, Pavir.J042200, Pavir.J045100,
Pavir.J049000, Pavir.J049100, Pavir.J082200, Pavir.J087700, Pavir.J100400, Pavir.J109500, Pavir.J114200, Pavir.J115600, Pavir.J119500, Pavir.J120700, Pavir.J134300, Pavir.J138800, Pavir.J144000, Pavir.J154400, Pavir.J154700, Pavir.J157100, Pavir.J158000, Pavir.J160600, Pavir.J182400, Pavir.J183200, Pavir.J186600, Pavir.J200000, Pavir.J200400, Pavir.J221700, Pavir.J226800,
Pavir.J235900, Pavir.J246000, Pavir.J250900, Pavir.J259600, Pavir.J267400, Pavir.J267700, Pavir.J268700, Pavir.J269100, Pavir.J276500, Pavir.J278400, Pavir.J288400, Pavir.J296100, Pavir.J301500, Pavir.J302400, Pavir.J306600, Pavir.J314400, Pavir.J325500, Pavir.J334100, Pavir.J338500, Pavir.J355400, Pavir.J366700, Pavir.J383600, Pavir.J386400, Pavir.J387600, Pavir.J392900,
Pavir.J402200, Pavir.J406100, Pavir.J415600, Pavir.J441700, Pavir.J441800, Pavir.J448600, Pavir.J458700, Pavir.J460000, Pavir.J460600, Pavir.J461100, Pavir.J462800, Pavir.J466700, Pavir.J468100, Pavir.J477800, Pavir.J480700, Pavir.J492900, Pavir.J500300, Pavir.J509300, Pavir.J510300, Pavir.J520000, Pavir.J520300, Pavir.J521300, Pavir.J535000, Pavir.J535800, Pavir.J536400,
Pavir.J537800, Pavir.J543200, Pavir.J555800, Pavir.J562500, Pavir.J564800, Pavir.J564900, Pavir.J565500, Pavir.J576200, Pavir.J576600, Pavir.J578700, Pavir.J579300, Pavir.J582100, Pavir.J584400, Pavir.J584600, Pavir.J593300, Pavir.J597500, Pavir.J605900, Pavir.J606100, Pavir.J623600, Pavir.J625700, Pavir.J626100, Pavir.J626200, Pavir.J640200, Pavir.J640800, Pavir.J651000,
Pavir.J653000, Pavir.J658400, Pavir.J661200, Pavir.J668100, Pavir.J680100, Pavir.J711900, Pavir.J719200, Pavir.J724400, Pavir.J742200, Pavir.J749400, Pavir.J750900, Pavir.J766100, Pavir.J766500, Pavir.J783700, Pavir.J784900
